Protein homeostasis > ubiquitin-proteasome system > ubiquitin-fold protein conjugation > ubiquitin conjugation (ubiquitylation) > ubiquitin-ligase E3 activities > RING-domain E3 ligase activities > E3 ubiquitin ligase (BRG)
Arabidopsis thaliana, MapMan bin assignment (MapMan store resource 532)

Identifier: 19.2.2.1.4.3.11
Parent bin: Protein homeostasis > ubiquitin-proteasome system > ubiquitin-fold protein conjugation > ubiquitin conjugation (ubiquitylation) > ubiquitin-ligase E3 activities > RING-domain E3 ligase activities

Genes assigned to this bin (4):
- BRG1 (SBP (S-ribonuclease binding protein) family protein)
- BRG2 (zinc ion binding protein)
- BRG3 (SBP (S-ribonuclease binding protein) family protein)
- RING (SBP (S-ribonuclease binding protein) family protein)
